Polypeptide chain elongation in Thermasporomyces composti

Class: Protein biosynthesis. Proteins placed by automatic annotation (unreviewed entries).

Other members. Genes: efp (DFJ64_3738, A0A3D9VC35)
